Hexose metabolism in Devosia marina

Class: Carbohydrate metabolism. Proteins placed by automatic annotation (unreviewed entries).

Member: aldose 1-epimerase (EC 5.1.3.3). Genes: GO014_08840 (A0A7X3FQV8)
  alpha-D-glucose = beta-D-glucose [RHEA:10264]
